EMBL GEMs Nesterenkonia alba DSM 19423: PHAs Metabolism
Organism: Nesterenkonia alba DSM 19423
6 reactions and 1 gene.
The model file names no subsystems; reactions are grouped by the subsystem or pathway that their identifiers have in BiGG, VMH, KEGG or MetaCyc, so a group may be only a fragment of its pathway.

reaction | equation | compartment | EC | gene rule | PMID
3HAACOAT120: 3 Hydroxyacyl ACPCoA Transacylase | (R)-3-Hydroxydodecanoyl-[acyl-carrier protein] + CoA <=> Acyl carrier protein + (R)-3-Hydroxydodecanoyl-CoA | cytosol | - | - | -
3HAACOAT140: 3 Hydroxyacyl ACPCoA Transacylase | (R)-3-Hydroxytetradecanoyl-[acyl-carrier protein] + CoA <=> Acyl carrier protein + (R)-3-hydroxytetradecanoyl-coa | cytosol | - | - | -
3HAACOAT80: 3 Hydroxyacyl ACPCoA Transacylase | (R)-3-Hydroxyoctanoyl-[acyl-carrier protein] + CoA <=> Acyl carrier protein + (R)-Hydroxyoctanoyl-CoA | cytosol | - | - | -
RHACOAR80: 3R  3 Hydroxyacyl CoANADP oxidoreductase | 3-Oxooctanoyl-CoA + H+ + NADPH <=> NADP+ + (R)-Hydroxyoctanoyl-CoA | cytosol | 1.1.1.36 | WP_022872460.1 | -
RHACOAR140: 3R  3 Hydroxyacyl CoANADP oxidoreductase | 3-Oxotetradecanoyl-CoA + H+ + NADPH <=> NADP+ + (R)-3-hydroxytetradecanoyl-coa | cytosol | 1.1.1.36 | WP_022872460.1 | -
RHACOAR120: R  Hydroxyacyl CoANADP oxidoreductase | 3-Oxododecanoyl-CoA + H+ + NADPH <=> NADP+ + (R)-3-Hydroxydodecanoyl-CoA | cytosol | - | WP_022872460.1 | -